Cell wall organisation > cutin and suberin > cuticular lipid formation > alkane-forming pathway > CER1-CER3 alkane-forming complex > aldehyde-generating component CER3
Glycine max, MapMan bin assignment (MapMan store resource 533)

Identifier: 21.9.1.7.1.2
Parent bin: Cell wall organisation > cutin and suberin > cuticular lipid formation > alkane-forming pathway > CER1-CER3 alkane-forming complex

Genes assigned to this bin (2):
- LOC100813113 (very-long-chain aldehyde decarbonylase CER3)
- LOC100815846 (very-long-chain aldehyde decarbonylase CER3)
